Organism: Lactuca sativa
Source: MapMan bin assignment (PLAZA 5.0)

Genes assigned to this bin (1):
- Lsat_1_v5_gn_3_69620

MapMan bin: RNA biosynthesis > RNA polymerase II-dependent transcription > transcription co-activation > SAGA complex > SPT recruitment module > component SPT3/TAF13
Identifier: 15.3.4.3.3.5
Parent bin: RNA biosynthesis > RNA polymerase II-dependent transcription > transcription co-activation > SAGA complex > SPT recruitment module
